Phenylalanine, tyrosine and tryptophan biosynthesis - Veillonella dispar
KEGG pathway vdn00400
Organism: Veillonella dispar (Prokaryotes > Bacteria > other Bacillota > Veillonella)
Genes are placed on KEGG's reference pathway by orthology. The organism may not use every step.
Class: Metabolism > Amino acid metabolism

[Tryptophan biosynthesis, chorismate => tryptophan (module M00023, complete in this genome)]
(1) Chorismate => Anthranilate. Chorismate + Ammonia <=> Anthranilate + Pyruvate + H2O (R00985, EC 4.1.3.27). Catalysed by anthranilate synthase component I: trpE (NCTC11831_00159); anthranilate synthase component II: pabA (NCTC11831_00160). Alternatively: Chorismate + L-Glutamine <=> Anthranilate + Pyruvate + L-Glutamate (R00986, EC 4.1.3.27). Catalysed by anthranilate synthase component I: trpE; anthranilate synthase component II: pabA.
(2) Anthranilate <=> N-(5-Phospho-D-ribosyl)anthranilate. N-(5-Phospho-D-ribosyl)anthranilate + Diphosphate <=> Anthranilate + 5-Phospho-alpha-D-ribose 1-diphosphate (R01073, EC 2.4.2.18). Catalysed by anthranilate phosphoribosyltransferase: trpD (NCTC11831_00161).
(3) N-(5-Phospho-D-ribosyl)anthranilate <=> 1-(2-Carboxyphenylamino)-1-deoxy-D-ribulose 5-phosphate (R03509, EC 5.3.1.24). Catalysed by indole-3-glycerol phosphate synthase / phosphoribosylanthranilate isomerase: trpC (NCTC11831_00162).
(4) 1-(2-Carboxyphenylamino)-1-deoxy-D-ribulose 5-phosphate <=> Indoleglycerol phosphate. 1-(2-Carboxyphenylamino)-1-deoxy-D-ribulose 5-phosphate <=> Indoleglycerol phosphate + CO2 + H2O (R03508, EC 4.1.1.48). Catalysed by indole-3-glycerol phosphate synthase / phosphoribosylanthranilate isomerase: trpC.
(5) Indoleglycerol phosphate <=> L-Tryptophan. L-Serine + Indoleglycerol phosphate <=> L-Tryptophan + D-Glyceraldehyde 3-phosphate + H2O (R02722, EC 4.2.1.20). Catalysed by tryptophan synthase alpha chain: trpA (NCTC11831_00164); tryptophan synthase beta chain: trpB (NCTC11831_00163).

[Phenylalanine biosynthesis, chorismate => phenylpyruvate => phenylalanine (module M00024, complete in this genome)]
(1) Chorismate <=> Prephenate (R01715, EC 5.4.99.5). Catalysed by chorismate mutase: NCTC11831_01048; chorismate mutase / prephenate dehydratase: pheA (NCTC11831_01781).
(2) Prephenate => Phenylpyruvate. Prephenate <=> Phenylpyruvate + H2O + CO2 (R01373, EC 4.2.1.51). Catalysed by chorismate mutase / prephenate dehydratase: pheA.
(3) Phenylpyruvate <=> L-Phenylalanine. L-Phenylalanine + 2-Oxoglutarate <=> Phenylpyruvate + L-Glutamate (R00694, EC 2.6.1.1, 2.6.1.57, 2.6.1.9). Catalysed by aspartate aminotransferase: aspC_1 (NCTC11831_00056); histidinol-phosphate aminotransferase: hisC (NCTC11831_00128); aromatic-amino-acid transaminase: aspC_2 (NCTC11831_00788).

[Tyrosine biosynthesis, chorismate => HPP => tyrosine (module M00025, complete in this genome)]
(1) Chorismate <=> Prephenate. Reaction R01715 (NCTC11831_01048, pheA), as in step 1 of module M00024.
(2) Prephenate <=> 3-(4-Hydroxyphenyl)pyruvate. Prephenate + NAD+ <=> 3-(4-Hydroxyphenyl)pyruvate + CO2 + NADH + H+ (R01728, EC 1.3.1.12). Catalysed by prephenate dehydrogenase: tyrC (NCTC11831_01574).
(3) 3-(4-Hydroxyphenyl)pyruvate <=> L-Tyrosine. L-Tyrosine + 2-Oxoglutarate <=> 3-(4-Hydroxyphenyl)pyruvate + L-Glutamate (R00734, EC 2.6.1.1, 2.6.1.57, 2.6.1.9). Catalysed by aspartate aminotransferase: aspC_1; histidinol-phosphate aminotransferase: hisC; aromatic-amino-acid transaminase: aspC_2.

[Shikimate pathway, phosphoenolpyruvate + erythrose-4P => chorismate (module M00022, partly present)]
(1) Phosphoenolpyruvate + D-Erythrose 4-phosphate => 2-Dehydro-3-deoxy-D-arabino-heptonate 7-phosphate. Phosphoenolpyruvate + D-Erythrose 4-phosphate + H2O <=> 2-Dehydro-3-deoxy-D-arabino-heptonate 7-phosphate + Orthophosphate (R01826, EC 2.5.1.54). Catalysed by 3-deoxy-7-phosphoheptulonate synthase: aroF (NCTC11831_01777).
(2) 2-Dehydro-3-deoxy-D-arabino-heptonate 7-phosphate => 3-Dehydroquinate. 2-Dehydro-3-deoxy-D-arabino-heptonate 7-phosphate <=> 3-Dehydroquinate + Orthophosphate (R03083, EC 4.2.3.4). Catalysed by 3-dehydroquinate synthase: aroB (NCTC11831_01778).
(3) 3-Dehydroquinate <=> 3-Dehydroshikimate. 3-Dehydroquinate <=> 3-Dehydroshikimate + H2O (R03084, EC 4.2.1.10). Catalysed by 3-dehydroquinate dehydratase I: aroD (NCTC11831_01784).
(4) 3-Dehydroshikimate <=> Shikimate. Reaction R02413. No gene is listed for this step.
(5) Shikimate => Shikimate 3-phosphate. ATP + Shikimate <=> ADP + Shikimate 3-phosphate (R02412, EC 2.7.1.71). Catalysed by shikimate kinase: aroK_2 (NCTC11831_01160), aroK_1 (NCTC11831_00820).
(6) Shikimate 3-phosphate <=> 5-O-(1-Carboxyvinyl)-3-phosphoshikimate. Phosphoenolpyruvate + Shikimate 3-phosphate <=> Orthophosphate + 5-O-(1-Carboxyvinyl)-3-phosphoshikimate (R03460, EC 2.5.1.19). Catalysed by 3-phosphoshikimate 1-carboxyvinyltransferase: aroA (NCTC11831_01779).
(7) 5-O-(1-Carboxyvinyl)-3-phosphoshikimate => Chorismate. 5-O-(1-Carboxyvinyl)-3-phosphoshikimate <=> Chorismate + Orthophosphate (R01714, EC 4.2.3.5). Catalysed by chorismate synthase: aroC (NCTC11831_01780).

[Further reactions]
- Prephenate => L-Arogenate. Oxaloacetate + L-Arogenate <=> L-Aspartate + Prephenate (R01731, EC 2.6.1.57). Catalysed by aromatic-amino-acid transaminase: aspC_2.
- L-Arogenate => L-Phenylalanine. L-Arogenate <=> L-Phenylalanine + H2O + CO2 (R00691, EC 4.2.1.51). Catalysed by chorismate mutase / prephenate dehydratase: pheA.
- Indoleglycerol phosphate <=> Indole. Indoleglycerol phosphate <=> Indole + D-Glyceraldehyde 3-phosphate (R02340, EC 4.2.1.20). Catalysed by tryptophan synthase alpha chain: trpA; tryptophan synthase beta chain: trpB.
- Indole => L-Tryptophan. L-Serine + Indole <=> L-Tryptophan + H2O (R00674, EC 4.2.1.20). Catalysed by tryptophan synthase alpha chain: trpA; tryptophan synthase beta chain: trpB.

[Modules complete in this genome]
- Tryptophan biosynthesis, chorismate => tryptophan (M00023)
- Phenylalanine biosynthesis, chorismate => phenylpyruvate => phenylalanine (M00024)
- Tyrosine biosynthesis, chorismate => HPP => tyrosine (M00025)
